A KEGG organism pathway
Organism: Microcebus murinus (gray mouse lemur) (Eukaryotes > Animals > Mammals > Primates)
Genes are placed on KEGG's reference pathway by orthology. The organism may not use every step.

Interactions and regulation (reference wiring, genes placed by orthology)
- Key: -> activation, -| inhibition, => induced expression, =| repressed expression, --- binding, -+- dissociation, ..> indirect effect, -/- lost interaction, ... state change.
- SP1 --- ZBTB17
- CEBPA => PER2
- LYL1 --- TCF3
- SPI1 => CD14; ITGAM; FCGR1A
- RXRA/RXRB/RXRG --- PPARG
- SIN3A --- NCOR1
- NFKBIZ --- NFKB1/RELA

Genes
- HPGD (105874653): 15-hydroxyprostaglandin dehydrogenase (NAD) [K00069; EC 1.1.1.141]
- FUT8 (105878357): glycoprotein 6-alpha-L-fucosyltransferase [K00717; EC 2.4.1.68]
- ELANE (105860756): neutrophil elastase [K01327; EC 3.4.21.37]
- PLAT (105878179): tissue plasminogen activator [K01343; EC 3.4.21.68]
- PLAU (105868905): urokinase-type plasminogen activator [K01348; EC 3.4.21.73]
- 105864427: granzyme B-like [K01353; EC 3.4.21.79]
- 105864431: granzyme B-like [K01353; EC 3.4.21.79]
- 105864432: granzyme B-like [K01353; EC 3.4.21.79]
- 105864434: granzyme B-like [K01353; EC 3.4.21.79]
- 105864436: granzyme B-like [K01353; EC 3.4.21.79]
- 105864583: granzyme B-like [K01353; EC 3.4.21.79]
- 105874563: matrix metalloproteinase-3 (stromelysin 1, progelatinase) [K01394; EC 3.4.24.17]
- MMP9 (105859286): matrix metalloproteinase-9 [K01403; EC 3.4.24.35]
- WNT16 (105867353): protein Wnt-16 [K01558]
- BAX (105865602): apoptosis regulator BAX isoform X2 [K02159]
- BCL2A1 (105864368): bcl-2-related protein A1 [K02162]
- CDK9 (105875229): cyclin-dependent kinase 9 [K02211; EC 2.7.11.22, 2.7.11.23]
- NFKB1 (105874819): nuclear factor NF-kappa-B p105 subunit isoform X1 [K02580]
- NGFR (105885093): tumor necrosis factor receptor superfamily member 16 isoform X1 [K02583]
- PER2 (105866415): period circadian protein homolog 2 [K02633]
- CD40 (105859308): tumor necrosis factor receptor superfamily member 5 isoform X1 [K03160]
- TRAF1 (105875121): TNF receptor-associated factor 1 isoform X1 [K03172]
- NTRK1 (105873105): high affinity nerve growth factor receptor isoform X1 [K03176; EC 2.7.10.1]
- ETV7 (105861447): ETS translocation variant 6/7 [K03211]
- ETV6 (105865159): ETS translocation variant 6/7 [K03211]
- POLK (105881857): DNA polymerase kappa isoform X1 [K03511; EC 2.7.7.7]
- PDGFA (105868355): platelet-derived growth factor subunit A isoform X1 [K04359]
- ELK4 (105868808): ETS domain-containing protein Elk-4 [K04376]
- MYC (105882748): myc proto-oncogene protein isoform X1 [K04377]
- IL1R2 (105857843): interleukin 1 receptor type II [K04387]
- TGFBR2 (105883482): TGF-beta receptor type-2 isoform X1 [K04388; EC 2.7.11.30]
- CD14 (105862649): monocyte differentiation antigen CD14 [K04391]
- GADD45A (105872856): growth arrest and DNA damage-inducible protein GADD45 alpha [K04402]
- GADD45B (105873984): growth arrest and DNA damage-inducible protein GADD45 beta [K04402]
- GADD45G (105876174): growth arrest and DNA damage-inducible protein GADD45 gamma [K04402]
- TP53 (105877486): cellular tumor antigen p53 [K04451]
- DDIT3 (105877984): DNA damage-inducible transcript 3 protein [K04452]
- MAX (105878355): protein max isoform X1 [K04453]
- MEF2C (105880434): myocyte-specific enhancer factor 2C isoform X1 [K04454]
- BCL2L1 (105865947): bcl-2-like protein 1 [K04570]
- 105867140: bcl-2-like protein 1 [K04570]
- 105870495: bcl-2-like protein 1 [K04570]
- NCOR1 (105856305): nuclear receptor corepressor 1 isoform X1 [K04650]
- SMAD1 (105881851): mothers against decapentaplegic homolog 1 [K04676]
- SP1 (105870777): transcription factor Sp1 [K04684]
- ATM (105876116): LOW QUALITY PROTEIN: serine-protein kinase ATM [K04728; EC 2.7.11.1]
- RELA (105878531): transcription factor p65 isoform X1 [K04735]
- IL2RB (105883739): interleukin-2 receptor subunit beta isoform X1 [K05069]
- IGF1R (105871266): insulin-like growth factor 1 receptor isoform X1 [K05087; EC 2.7.10.1]
- CSF1R (105858431): macrophage colony-stimulating factor 1 receptor [K05090; EC 2.7.10.1]
- FLT3 (105858898): receptor-type tyrosine-protein kinase FLT3 isoform X1 [K05092; EC 2.7.10.1]
- FLT1 (105858897): LOW QUALITY PROTEIN: vascular endothelial growth factor receptor 1 [K05096; EC 2.7.10.1]
- MET (105869368): hepatocyte growth factor receptor isoform X1 [K05099; EC 2.7.10.1]
- GRIA3 (105860711): glutamate receptor 3 isoform X1 [K05199]
- 105881499: defensin, alpha [K05230]
- 105881500: defensin, alpha [K05230]
- IL6 (105875882): interleukin-6 [K05405]
- CD86 (105879895): T-lymphocyte activation antigen CD86 isoform X1 [K05413]
- CSF2 (105869943): granulocyte-macrophage colony-stimulating factor [K05427]
- IGF1 (105875567): insulin-like growth factor I isoform X1 [K05459]
- PTK2 (105855154): focal adhesion kinase 1 [K05725; EC 2.7.10.2]
- PTCRA (105875840): pre T-cell antigen receptor alpha [K06056]
- HDAC2 (105864982): LOW QUALITY PROTEIN: histone deacetylase 2 [K06067; EC 3.5.1.98]
- HDAC1 (105871810): histone deacetylase 1 isoform X1 [K06067; EC 3.5.1.98]
- ITGAM (105871036): integrin alpha-M isoform X1 [K06461]
- FCGR1A (105865511): high affinity immunoglobulin gamma Fc receptor I-like isoform X1 [K06498]
- PROM1 (105856076): prominin 1 [K06532]
- TSPAN7 (105855610): tetraspanin-7 [K06571]
- ITGB7 (105870631): integrin beta-7 isoform X1 [K06590]
- CDKN2C (105877534): cyclin-dependent kinase 4 inhibitor C [K06622]
- CDKN1B (105876702): cyclin-dependent kinase inhibitor 1B [K06624]
- CDKN1A (105861439): cyclin-dependent kinase inhibitor 1 [K06625]
- CCNA1 (105862090): cyclin-A1 [K06627]
- CCNA2 (105882110): cyclin-A2 [K06627]
- MDM2 (105884627): LOW QUALITY PROTEIN: E3 ubiquitin-protein ligase Mdm2 [K06643; EC 2.3.2.27]
- 105862892: uncharacterized protein LOC105862892 [K06856]
- 105883149: uncharacterized protein LOC105883149 [K06856]
- FOXO1 (105868033): forkhead box protein O1 [K07201]
- HHEX (105872148): homeobox protein HEX [K08024]
- RUNX1 (105881312): runt-related transcription factor 1 isoform X1 [K08367]
- RXRA (105880812): retinoic acid receptor RXR-alpha isoform X1 [K08524]
- RXRB (105885999): retinoic acid receptor RXR-beta isoform X1 [K08525]
- RXRG (105860510): retinoic acid receptor RXR-gamma isoform X1 [K08526]
- RARA (105872083): retinoic acid receptor alpha isoform X1 [K08527]
- PPARG (105882670): peroxisome proliferator-activated receptor gamma isoform X2 [K08530]
- NR4A3 (105873776): nuclear receptor subfamily 4 group A member 3 [K08559]
- CDK14 (105879388): cyclin-dependent kinase 14 [K08821; EC 2.7.11.22]
- BMP2K (105858016): BMP2 inducible kinase [K08854; EC 2.7.11.1]
- ATF1 (105869965): activating transcription factor 1 [K09053]
- CEBPA (105876979): CCAAT/enhancer-binding protein alpha [K09055]
- TCF3 (105860775): transcription factor E2-alpha [K09063]
- TFE3 (105856409): transcription factor E3 [K09105]
- MYCN (105877703): N-myc proto-oncogene protein [K09109]
- KMT2A (105876097): LOW QUALITY PROTEIN: histone-lysine N-methyltransferase 2A [K09186; EC 2.1.1.354]
- WT1 (105857490): Wilms tumor protein 1 [K09234]
- REL (105871479): c-Rel proto-oncogene protein [K09254]
- RUNX2 (105859527): runt-related transcription factor 2 [K09278]
- HMGA2 (105880976): high mobility group AT-hook protein 2 [K09283]
- PAX8 (105859181): paired box protein Pax-8 isoform X2 [K09293]
- ZEB1 (105884773): zinc finger homeobox protein 1 [K09299]
- TLX1 (105873861): T-cell leukemia homeobox protein 1 [K09340]
- PBX1 (105868051): pre-B-cell leukemia transcription factor 1 isoform X2 [K09355]
- PAX3 (105858655): paired box protein 3/7 [K09381]
- PAX7 (105865470): paired box protein 3/7 [K09381]
- PAX5 (105873819): paired box protein 5 [K09383]
- ETV1 (105858664): ets translocation variant 1 [K09431]
- ERG (105880591): transcriptional regulator ERG [K09435]
- FLI1 (105875341): friend leukemia integration 1 transcription factor [K09436]
- FEV (105857654): ETS oncogene family protein FEV [K09437]
- SPI1 (105884927): transcription factor PU.1 isoform X1 [K09438]
- MITF (105883876): microphthalmia-associated transcription factor isoform X1 [K09455]
- TMPRSS2 (105863085): transmembrane protease serine 2 [K09633; EC 3.4.21.122]
- CXCL8 (105860250): interleukin-8 [K10030]
- CEBPB (105872281): CCAAT/enhancer binding protein (C/EBP), beta [K10048]
- CEBPE (105864646): CCAAT/enhancer binding protein (C/EBP), epsilon [K10051]
- RUNX1T1 (105862955): protein CBFA2T1 isoform X1 [K10053]
- PML (105862152): protein PML isoform X1 [K10054; EC 2.3.2.-]
- ZBTB16 (105862034): zinc finger and BTB domain-containing protein 16 [K10055]
- JUP (105872026): junction plakoglobin [K10056]
- IGFBP3 (105870670): insulin-like growth factor-binding protein 3 [K10138]
- DDB2 (105884857): DNA damage-binding protein 2 [K10140]
- CCND2 (105881459): G1/S-specific cyclin-D2 [K10151]
- ZBTB17 (105870453): zinc finger and BTB domain-containing protein 17 isoform X1 [K10500]
- 105864623: T cell receptor alpha chain V region [K10784]
- MPO (105870807): myeloperoxidase [K10789; EC 1.11.2.2]
- 105858277: histone H3 [K11253]
- 105858295: histone H3 [K11253]
- H3C1 (105858296): histone H3 [K11253]
- 105858307: histone H3 [K11253]
- 105858310: histone H3 [K11253]
- H3C10 (105858697): histone H3 [K11253]
- 105858726: histone H3 [K11253]
- 105858733: histone H3 [K11253]
- 105859732: histone H3 [K11253]
- 105861915: histone H3 [K11253]
- 105863814: histone H3 [K11253]
- H4C16 (105865276): histone H3 [K11253]
- 105865490: histone H3 [K11253]
- 105865499: histone H3 [K11253]
- 105867143: histone H3 [K11253]
- 105876159: histone H3 [K11253]
- H3-4 (105878821): histone H3 [K11253]
- H3-3B (105878952): histone H3 [K11253]
- 109730386: histone H3 [K11253]
- NSD2 (105856027): histone-lysine N-methyltransferase NSD2 isoform X1 [K11424; EC 2.1.1.357]
- DOT1L (105860741): histone-lysine N-methyltransferase, H3 lysine-79 specific isoform X1 [K11427; EC 2.1.1.360]
- KDM6A (105865482): lysine-specific demethylase 6A [K11447; EC 1.14.11.68]
- JMJD1C (105870247): jumonji domain-containing protein 1C [K11449; EC 1.14.11.-]
- BMI1 (105872911): polycomb group RING finger protein 4 [K11459]
- SIN3A (105854832): paired amphipathic helix protein Sin3a [K11644]
- DDX5 (105861652): ATP-dependent RNA helicase DDX5/DBP2 [K12823; EC 5.6.2.7]
- FUS (105871040): RNA-binding protein FUS [K13098]
- PRCC (105873107): proline-rich protein PRCC [K13105]
- EWSR1 (105870901): RNA-binding protein EWS [K13209]
- 105872827: RNA-binding protein EWS [K13209]
- BAK1 (105861442): bcl-2 homologous antagonist/killer isoform X1 [K14021]
- NFKBIZ (105879432): NF-kappa-B inhibitor zeta isoform X1 [K14242]
- TAF15 (105882436): transcription initiation factor TFIID subunit 15 [K14651]
- MEN1 (105878491): menin isoform X1 [K14970]
- 105858338: AF4/FMR2 family member 1 [K15184]
- MLLT1 (105869663): YEATS domain-containing protein 1/3 [K15187]
- MLLT3 (105874183): YEATS domain-containing protein 1/3 [K15187]
- CCNT2 (105857632): cyclin T [K15188]
- CCNT1 (105867676): cyclin T [K15188]
- SLC45A3 (105868825): solute carrier family 45, member 3 [K15379]
- ARNT2 (105864258): aryl hydrocarbon receptor nuclear translocator 2 isoform X1 [K15589]
- ETV4 (105883526): ets translocation variant 4 [K15592]
- ETV5 (105885069): ets translocation variant 5 [K15593]
- LYL1 (105885505): protein lyl-1 [K15604]
- KLF3 (105865402): krueppel-like factor 3 [K15605]
- TLX3 (105867184): T-cell leukemia homeobox protein 3 [K15607]
- PBX3 (105875195): pre-B-cell leukemia transcription factor 3 [K15610]
- LMO2 (105857494): rhombotin-2 [K15612]
- MEIS1 (105871545): homeobox protein Meis1 [K15613]
- SIX1 (105878307): homeobox protein SIX1 [K15614]
- SIX4 (105878308): homeobox protein SIX4 [K15615]
- EYA1 (105874687): eyes absent homolog 1 isoform X1 [K15616; EC 3.1.3.48]
- LDB1 (105874079): LIM domain-binding protein 1 [K15617]
- BCL6 (105885049): B-cell lymphoma 6 protein [K15618]
- SPINT1 (105872453): Kunitz-type protease inhibitor 1 [K15619]
- BAIAP3 (105859588): BAI1-associated protein 3 [K15621]
- MLF1 (105857419): myeloid leukemia factor 1 [K15622]
- SS18 (105857807): protein SSXT [K15623]
- SS18L1 (105875712): protein SSXT [K15623]
- 105856393: protein SSX [K15624]
- NUPR1 (105871133): nuclear protein 1 [K15626]
- ASPSCR1 (105884940): tether containing UBX domain for GLUT4 [K15627]
- BIRC2 (105874569): baculoviral IAP repeat-containing protein 2 isoform X1 [K16060]
- BIRC3 (105874570): baculoviral IAP repeat-containing protein 3 [K16060]
- HOXA10 (105875926): homrobox protein Hox-A10 [K17443]
- ID2 (105882948): DNA-binding protein inhibitor ID2 [K17693]
- DUSP6 (105865376): dual specificity protein phosphatase 6 [K21946; EC 3.1.3.16, 3.1.3.48]
- HOXA9 (105875927): homeobox protein Hox-A9 [K21950]
- HOXA11 (105875929): homeobox protein Hox-A11 [K21951]
- BCL11B (105864077): B-cell lymphoma/leukemia 11B [K22046]

Name of this pathway: Transcriptional misregulation in cancer - Microcebus murinus (gray mouse lemur)
KEGG pathway mmur05202
Class: Human Diseases > Cancer: overview

In tumor cells, genes encoding transcription factors (TFs) are often amplified, deleted, rearranged via chromosomal translocation and inversion, or subjected to point mutations that result in a gain- or loss-of- function. In hematopoietic cancers and solid tumors, the translocations and inversions increase or deregulate transcription of the oncogene. Recurrent chromosome translocations generate novel fusion oncoproteins, which are common in myeloid cancers and soft-tissue sarcomas. The fusion proteins have aberrant transcriptional function compared to their wild-type counterparts. These fusion transcription factors alter expression of target genes, and thereby result in a variety of altered cellular properties that contribute to the tumourigenic process.
